One subsystem of AGORA2 Geobacillus stearothermophilus ATCC 7953, a genome-scale metabolic model of Geobacillus stearothermophilus ATCC 7953, version 2.01: 3 reactions and 4 genes.
Reactions are grouped by the subsystem they have in other AGORA2 strains.

reaction | equation | compartment | EC | gene rule | PMID
4 hydroxybenzoate carboxy lyase phenol forming | 4-hydroxybenzoate + proton ⇌ Carbon dioxide + Phenol | cytoplasm | - | g.241233.CDS.1314 | -
4-Nitrophenyl phosphate phosphohydrolase | 4-nitrophenyl phosphate(2-) + Water → proton + hydrogenphosphate + 4-Hydroxynitrobenzene, p-Nitrophenol | cytoplasm | 3.1.3.1, 3.1.3.2, 3.1.3.41 | g.241233.CDS.2399 | -
Acylamide aminohydrolase | Benzamide + Water → benzoate + Ammonium | cytoplasm | 3.5.1.4 | g.241233.CDS.1127 or g.241233.CDS.3044 | -

Subsystem: Aminobenzoate degradation